Selenocysteinyl-tRNA(Sec) biosynthesis in Trinickia dabaoshanensis

Class: Aminoacyl-tRNA biosynthesis. Proteins placed by automatic annotation (unreviewed entries).

Sub-pathway: L-seryl-tRNA(Sec) from L-serine and tRNA(Sec)
Step 1 of 1: serine--tRNA ligase (EC 6.1.1.11). Genes: serS (C0Z18_14610, A0A2N7VPT7)
  tRNA(Sec) + L-serine + ATP = L-seryl-tRNA(Sec) + AMP + diphosphate + H(+) [RHEA:42580]
  tRNA(Ser) + L-serine + ATP = L-seryl-tRNA(Ser) + AMP + diphosphate + H(+) [RHEA:12292]
